UMP biosynthesis via salvage pathway in Penicillium steckii

Class: Pyrimidine metabolism. Proteins placed by automatic annotation (unreviewed entries).

Sub-pathway: UMP from uridine
Step 1 of 1: uridine/cytidine kinase (EC 2.7.1.48). Genes: PENSTE_c016G03411 (A0A1V6SYJ2)
  uridine + ATP = UMP + ADP + H(+) [RHEA:16825]
  cytidine + ATP = CMP + ADP + H(+) [RHEA:24674]
